Arginine and proline metabolism in Clostridiales incertae sedis nov ERR2221277
Subsystem of AGORA2 Clostridiales incertae sedis nov ERR2221277, a genome-scale metabolic model of Clostridiales incertae sedis nov ERR2221277, version 2.01. It holds 13 reactions and 30 genes.

1. trans-4-Hydroxy-L-proline 2-epimerase, EC 5.1.1.8
   trans-4-hydroxy-L-proline <=> cis-4-Hydroxy-D-proline  (cytosol)
   Genes: Clostridiales_incertae_sedis_nov_ERR2221277.RAST.CDS.2984 or Clostridiales_incertae_sedis_nov_ERR2221277.RAST.CDS.2902 or Clostridiales_incertae_sedis_nov_ERR2221277.RAST.CDS.2187 or Clostridiales_incertae_sedis_nov_ERR2221277.RAST.CDS.2167 or Clostridiales_incertae_sedis_nov_ERR2221277.RAST.CDS.2178
   MetaNetX MNXR85052

2. agmatinase, EC 3.5.3.11
   agmatinium(2+) + H2O => Putrescine + Urea  (cytosol)
   Genes: Clostridiales_incertae_sedis_nov_ERR2221277.RAST.CDS.2350
   MetaNetX MNXR558

3. Arginine deiminase, EC 3.5.3.6
   L-arginine + H2O => L-citrulline + Ammonium  (cytosol)
   Genes: Clostridiales_incertae_sedis_nov_ERR2221277.RAST.CDS.1584 or Clostridiales_incertae_sedis_nov_ERR2221277.RAST.CDS.4136 or Clostridiales_incertae_sedis_nov_ERR2221277.RAST.CDS.1098
   MetaNetX MNXR81722

4. Carbamate kinase, EC 2.7.2.2
   ATP + CO2 + Ammonium <=> ADP + Carbamoyl phosphate + 2 H+  (cytosol)
   Genes: Clostridiales_incertae_sedis_nov_ERR2221277.RAST.CDS.1099
   MetaNetX MNXR81878

5. glutamate 5-kinase, EC 2.7.2.11
   ATP + L-glutamate => ADP + L-Glutamate 5-phosphate  (cytosol)
   Genes: Clostridiales_incertae_sedis_nov_ERR2221277.RAST.CDS.4185
   MetaNetX MNXR32778

6. Glutamate-5-semialdehyde dehydrogenase, reversible, EC 1.2.1.41
   L-Glutamate 5-phosphate + H+ + NADPH <=> L-Glutamate 5-semialdehyde + NADP+ + phosphate  (cytosol)
   Genes: Clostridiales_incertae_sedis_nov_ERR2221277.RAST.CDS.4186
   MetaNetX MNXR2454

7. N-Methylimidazolidine-2,4-dione amidohydrolase (ATP-hydrolysing)
   ATP + 2 H2O + N-Methylhydantoin <=> ADP + 2 H+ + N-Carbamoylsarcosine + phosphate  (cytosol)
   Genes: Clostridiales_incertae_sedis_nov_ERR2221277.RAST.CDS.718 or Clostridiales_incertae_sedis_nov_ERR2221277.RAST.CDS.719

8. methylthioadenosine nucleosidase, EC 3.2.2.16
   5-Methylthioadenosine + H2O => 5-Methylthio-D-ribose + Adenine  (cytosol)
   Genes: (Clostridiales_incertae_sedis_nov_ERR2221277.RAST.CDS.2298 or Clostridiales_incertae_sedis_nov_ERR2221277.RAST.CDS.2077) and (Clostridiales_incertae_sedis_nov_ERR2221277.RAST.CDS.2298 or Clostridiales_incertae_sedis_nov_ERR2221277.RAST.CDS.2077)
   MetaNetX MNXR3638

9. 5-Methylthioribose-1-Phosphate Isomerase, EC 5.3.1.23
   5-Methylthio-5-deoxy-D-ribose 1-phosphate <=> 5-Methylthio-5-deoxy-D-ribulose 1-phosphate  (cytosol)
   Genes: Clostridiales_incertae_sedis_nov_ERR2221277.RAST.CDS.2254
   Rhea 19992; KEGG R04420; MetaNetX MNXR101759

10. ornithine cyclodeaminase, EC 4.3.1.12
   Ornithine => Ammonium + L-proline  (cytosol)
   Genes: Clostridiales_incertae_sedis_nov_ERR2221277.RAST.CDS.1581 or Clostridiales_incertae_sedis_nov_ERR2221277.RAST.CDS.774 or Clostridiales_incertae_sedis_nov_ERR2221277.RAST.CDS.250 or Clostridiales_incertae_sedis_nov_ERR2221277.RAST.CDS.1532 or Clostridiales_incertae_sedis_nov_ERR2221277.RAST.CDS.527 or Clostridiales_incertae_sedis_nov_ERR2221277.RAST.CDS.313
   MetaNetX MNXR83536

11. L-ProlineNADP+ 5-oxidoreductase, EC 1.5.1.2
   NADP+ + L-proline <=> 1-Pyrroline-5-carboxylate + 2 H+ + NADPH  (cytosol)
   Genes: Clostridiales_incertae_sedis_nov_ERR2221277.RAST.CDS.2202 or Clostridiales_incertae_sedis_nov_ERR2221277.RAST.CDS.2993 or Clostridiales_incertae_sedis_nov_ERR2221277.RAST.CDS.3008 or Clostridiales_incertae_sedis_nov_ERR2221277.RAST.CDS.3015 or Clostridiales_incertae_sedis_nov_ERR2221277.RAST.CDS.2174 or Clostridiales_incertae_sedis_nov_ERR2221277.RAST.CDS.1422
   MetaNetX MNXR7299

12. L-ProlineNAD+ 5-Oxidoreductase, EC 1.5.1.2, 1.5.99.8
   NAD+ + L-proline => 1-Pyrroline-5-carboxylate + 2 H+ + NADH  (cytosol)
   Genes: Clostridiales_incertae_sedis_nov_ERR2221277.RAST.CDS.2202 or Clostridiales_incertae_sedis_nov_ERR2221277.RAST.CDS.2993 or Clostridiales_incertae_sedis_nov_ERR2221277.RAST.CDS.3008 or Clostridiales_incertae_sedis_nov_ERR2221277.RAST.CDS.1422 or Clostridiales_incertae_sedis_nov_ERR2221277.RAST.CDS.3015 or Clostridiales_incertae_sedis_nov_ERR2221277.RAST.CDS.2174
   Rhea 14108; KEGG R01248; MetaNetX MNXR102303

13. proline racemase, EC 5.1.1.4
   L-proline <=> D-proline  (cytosol)
   Genes: Clostridiales_incertae_sedis_nov_ERR2221277.RAST.CDS.314
   MetaNetX MNXR5681